One subsystem of AGORA2 Actinomyces ihuae DSM 100538, a genome-scale metabolic model of Actinomyces ihuae DSM 100538, version 2.01: 14 reactions and 11 genes.

reaction | equation | compartment | EC | gene rule | PMID
aconitase (half-reaction A, Citrate hydro-lyase) | Citrate <-> cis-Aconitate + H2O | cytosol | 4.2.1.3 | GCF_001457875__.RAST.CDS.659 and GCF_001457875__.RAST.CDS.659 | -
aconitase (half-reaction B, Isocitrate hydro-lyase) | cis-Aconitate + H2O <-> Isocitrate | cytosol | 4.2.1.3 | GCF_001457875__.RAST.CDS.659 and GCF_001457875__.RAST.CDS.659 | -
Oxaloacetate synthase, reversible | Citrate + CoA + H+ <-> Acetyl-CoA + H2O + Oxaloacetate | cytosol | 2.3.3.1, 2.3.3.3, 4.1.3.7 | GCF_001457875__.RAST.CDS.1131 | -
Malate Dehydrogenase | L-malate + NAD+ <-> H+ + NADH + Oxaloacetate | cytosol | 1.1.1.299, 1.1.1.37 | GCF_001457875__.RAST.CDS.1194 | -
succinate dehyrdogenase | FADH2 + Ubiquinone-8 <-> FAD + Ubiquinol-8 | cytosol | 1.3.99.1 | (GCF_001457875__.RAST.CDS.850 or GCF_001457875__.RAST.CDS.1232) and (GCF_001457875__.RAST.CDS.1233 or GCF_001457875__.RAST.CDS.849) | -
3-Carboxy-1-hydroxypropyl-ThPP:lipoamide | 3-Carboxy-1-hydroxypropyl-ThPP + lipoamide <-> S-Succinyldihydrolipoamide + Thiamine diphosphate | cytosol | 1.2.4.2 | GCF_001457875__.RAST.CDS.1056 | -
2-oxoglutarate dehydrogenase | 2-Oxoglutarate + H+ + Thiamine diphosphate -> 3-Carboxy-1-hydroxypropyl-ThPP + CO2 | cytosol | 1.2.4.2 | GCF_001457875__.RAST.CDS.1056 | -
fumarate reductase | Fumarate + Menaquinol 8 -> Menaquinone 8 + Succinate | cytosol | 1.3.99.1 | (GCF_001457875__.RAST.CDS.1233 or GCF_001457875__.RAST.CDS.849) or ((GCF_001457875__.RAST.CDS.1233 or GCF_001457875__.RAST.CDS.849) and (GCF_001457875__.RAST.CDS.850 or GCF_001457875__.RAST.CDS.1232)) | -
succinate dehydrogenase | FAD + Succinate <-> FADH2 + Fumarate | cytosol | 1.3.5.2 | (GCF_001457875__.RAST.CDS.850 or GCF_001457875__.RAST.CDS.1232) and (GCF_001457875__.RAST.CDS.1233 or GCF_001457875__.RAST.CDS.849) | -
fumarate reductase | 2-Demethylmenaquinol 8 + Fumarate -> 2-Demethylmenaquinone 8 + Succinate | cytosol | 1.3.99.1 | (GCF_001457875__.RAST.CDS.849 or GCF_001457875__.RAST.CDS.1233) or ((GCF_001457875__.RAST.CDS.1232 or GCF_001457875__.RAST.CDS.850) and (GCF_001457875__.RAST.CDS.1233 or GCF_001457875__.RAST.CDS.849)) | -
succinate dehydrogenase (irreversible) | Ubiquinone-8 + Succinate -> Fumarate + Ubiquinol-8 | cytosol | 1.3.5.2 | (GCF_001457875__.RAST.CDS.1233 or GCF_001457875__.RAST.CDS.849) or ((GCF_001457875__.RAST.CDS.1233 or GCF_001457875__.RAST.CDS.849) and (GCF_001457875__.RAST.CDS.1232 or GCF_001457875__.RAST.CDS.850)) | -
fumarate reductase | Fumarate + Ubiquinol-8 -> Ubiquinone-8 + Succinate | cytosol | 1.3.99.1 | - | -
succinyl-CoA synthetase (ADP-forming) | ATP + CoA + Succinate <-> ADP + phosphate + Succinyl-CoA | cytosol | 6.2.1.5 | GCF_001457875__.RAST.CDS.225 and GCF_001457875__.RAST.CDS.224 | -
Fumarase | Fumarate + H2O <-> L-malate | cytosol | 4.2.1.2 | GCF_001457875__.RAST.CDS.1208 | -

Genes: GCF_001457875__.RAST.CDS.1056, GCF_001457875__.RAST.CDS.659, GCF_001457875__.RAST.CDS.1233, GCF_001457875__.RAST.CDS.849, GCF_001457875__.RAST.CDS.850, GCF_001457875__.RAST.CDS.1232, GCF_001457875__.RAST.CDS.1208, GCF_001457875__.RAST.CDS.1194, GCF_001457875__.RAST.CDS.1131, GCF_001457875__.RAST.CDS.225, GCF_001457875__.RAST.CDS.224

Subsystem: Citric acid cycle